Achromobacter xylosoxidans TVCGH4589

Carbohydrate-active enzymes of this genome, by CAZy family (locus or protein name [GenBank protein]).
Taxonomy ID: 85698
Lineage: cellular organisms; Bacteria; Pseudomonadati; Pseudomonadota; Betaproteobacteria; Burkholderiales; Alcaligenaceae; Achromobacter
Glycoside Hydrolases (GH) in 9 proteins; GlycosylTransferases (GT) in 30 proteins; Polysaccharide Lyases (PL) in 1 proteins; Carbohydrate Esterases (CE) in 2 proteins; Auxiliary Activitys (AA) in 1 proteins; Carbohydrate-Binding Modules (CBM) in 3 proteins

GH23 (5): WJ970_07910 (fragment) [WZB63032.1]; WJ970_11455 (fragment) [WZB63452.1]; WJ970_13025 [WZB63637.1]; WJ970_24340 (fragment) [WZB64465.1]; WJ970_34640 (fragment) [WZB61978.1]
GH75 (1): WJ970_19700 (fragment) [WZB60286.1]
GH103 (1): WJ970_28160 (fragment) [WZB64514.1]
GHnc (1): WJ970_13370 [WZB63664.1]
GT2 (10): WJ970_03100 (fragment) [WZB62542.1]; WJ970_15885 [WZB63942.1]; WJ970_03390 (fragment) [WZB62592.1]; WJ970_27695 (PgaC) [WZB61226.1]; WJ970_03075 [WZB62539.1]; WJ970_15860 (fragment) [WZB63939.1]; WJ970_06220 [WZB62878.1]; WJ970_03385 (fragment) [WZB62591.1]; WJ970_03190 [WZB62559.1]; WJ970_15865 (fragment) [WZB63940.1]
GT4 (11): WJ970_10290 [WZB64293.1]; WJ970_03105 [WZB62543.1]; WJ970_03400 (fragment) [WZB62594.1]; WJ970_02800 [WZB62508.1]; WJ970_15845 (fragment) [WZB63937.1]; WJ970_15870 (fragment) [WZB64363.1]; WJ970_02480 [WZB64224.1]; WJ970_15850 (fragment) [WZB63938.1]; WJ970_03625 (fragment) [WZB62618.1]; WJ970_10450 [WZB63313.1]; WJ970_03450 (fragment) [WZB62603.1]
GT9 (2): WJ970_29260 [WZB61370.1]; WJ970_03375 (WaaC) [WZB62589.1]
GT41 (1): WJ970_19965 [WZB60331.1]
GT51 (1): WJ970_08010 (MtgA) [WZB63039.1]
GT73 (2): WJ970_16325 [WZB63990.1]; WJ970_03630 [WZB62619.1]
GT121 (1): WJ970_34360 [WZB64573.1]
GTnc (2): WJ970_03395 [WZB62593.1]; WJ970_03410 (fragment) [WZB62596.1]
PL1 (1): WJ970_09275 [WZB64283.1]
CE4 (1): WJ970_27135 (PuuE) [WZB61173.1]
CE4+GH153 (1): WJ970_27690 (PgaB) [WZB61225.1]
AA10 (1): WJ970_34550 [WZB61963.1]
CBM50 (3): WJ970_08525 (LysM) [WZB63087.1]; WJ970_09595 [WZB64288.1]; WJ970_09625 [WZB63239.1]